Carbohydrate-active enzymes of one genome, by CAZy family (locus or protein name [GenBank protein]).
Glycoside Hydrolases (GH) in 40 proteins; GlycosylTransferases (GT) in 24 proteins; Carbohydrate Esterases (CE) in 1 proteins; Carbohydrate-Binding Modules (CBM) in 7 proteins

GH1 (11): BHS00_09795 [QDJ26815.1]; BHS00_07000 [QDJ26315.1]; BHS00_08245 [QDJ27034.1]; BHS00_00460 [QDJ25160.1]; BHS00_02670 [QDJ25549.1]; BHS00_00480 [QDJ25164.1]; BHS00_09800 [QDJ26816.1]; BHS00_02995 [QDJ25610.1]; BHS00_02950 [QDJ25601.1]; BHS00_00470 [QDJ25162.1]; BHS00_02565 [QDJ25530.1]
GH2 (1): BHS00_09590 [QDJ26776.1]
GH3 (2): BHS00_06380 [QDJ26198.1]; BHS00_09905 [QDJ26835.1]
GH4 (1): BHS00_04910 [QDJ25931.1]
GH13 (5): BHS00_03725 [QDJ26965.1]; BHS00_02860 [QDJ25583.1]; BHS00_04670 [QDJ25889.1]; BHS00_07720 (fragment) [QDJ27022.1]; BHS00_03910 [QDJ25749.1]
GH23 (1): BHS00_07150 [QDJ26341.1]
GH25 (1): BHS00_04390 [QDJ25839.1]
GH32 (3): BHS00_09720 [QDJ26801.1]; BHS00_03590 [QDJ25698.1]; BHS00_03735 [QDJ26966.1]
GH36 (2): BHS00_03745 [QDJ25723.1]; BHS00_04645 [QDJ25884.1]
GH38 (1): BHS00_06590 [QDJ26238.1]
GH42 (1): BHS00_09570 [QDJ26772.1]
GH43+CBM91 (1): BHS00_05040 [QDJ25955.1]
GH65 (1): BHS00_04140 [QDJ25792.1]
GH67 (1): BHS00_07260 [QDJ26358.1]
GH73 (1): BHS00_00715 [QDJ25195.1]
GH94 (1): BHS00_09900 [QDJ26834.1]
GH170 (3): BHS00_00330 [QDJ25137.1]; BHS00_03335 [QDJ25650.1]; BHS00_02955 (fragment) [QDJ25602.1]
GT2 (7): BHS00_08305 [QDJ26548.1]; BHS00_10080 [QDJ26867.1]; BHS00_00700 [QDJ25193.1]; BHS00_09270 [QDJ26713.1]; BHS00_00665 [QDJ25186.1]; BHS00_08300 (fragment) [QDJ26547.1]; BHS00_05435 [QDJ26030.1]
GT4 (5): BHS00_00660 [QDJ25185.1]; BHS00_08325 [QDJ27035.1]; BHS00_00680 [QDJ25189.1]; BHS00_00375 [QDJ25144.1]; BHS00_00380 [QDJ25145.1]
GT5 (1): BHS00_07690 [QDJ26441.1]
GT28 (1): BHS00_01490 [QDJ26939.1]
GT35 (1): BHS00_07685 [QDJ26440.1]
GT51 (3): BHS00_07775 [QDJ27026.1]; BHS00_00840 [QDJ25220.1]; BHS00_09450 [QDJ26749.1]
GT113 (1): BHS00_04795 [QDJ25912.1]
GT119 (2): BHS00_02465 [QDJ25512.1]; BHS00_03985 [QDJ25763.1]
GT122 (1): BHS00_08310 [QDJ26549.1]
GTnc (2): BHS00_08315 [QDJ26550.1]; BHS00_00695 [QDJ25192.1]
CE9 (1): BHS00_04775 [QDJ25908.1]
CBM34+GH13 (1): BHS00_04135 [QDJ25791.1]
CBM48+GH13 (1): BHS00_07715 [QDJ26444.1]
CBM50 (2): BHS00_08185 [QDJ27033.1]; BHS00_06095 [QDJ26144.1]
CBM50+CBM50+CBM50 (1): BHS00_10040 [QDJ26859.1]
CBM50+GHnc (1): BHS00_00095 [QDJ25105.1]

Together, these records describe Pseudolactococcus piscium TMW 2.1612.